L-tyrosine biosynthesis in Kosakonia cowanii JCM 10956 = DSM 18146

Class: Amino-acid biosynthesis. Proteins placed by automatic annotation (unreviewed entries).

Sub-pathway: (4-hydroxyphenyl)pyruvate from prephenate (NAD(+) route)
Step 1 of 1: prephenate dehydrogenase (EC 1.3.1.12); chorismate mutase (EC 5.4.99.5). Genes: tyrA (BWI95_04320, A0A807LAR6)
  prephenate + NAD(+) = 3-(4-hydroxyphenyl)pyruvate + CO2 + NADH [RHEA:13869]
  chorismate = prephenate [RHEA:13897]
